Organism: Setaria italica
Source: MapMan bin assignment (PLAZA 5.0)

Genes assigned to this bin (2):
- Seita.2G389400
- Seita.9G371500

MapMan bin: Lipid metabolism > fatty acid biosynthesis > plastidial fatty acid synthase (ptFAS) system > ketoacyl-ACP synthase (ptKAS) activities > ketoacyl-ACP synthase II
Identifier: 5.1.4.2.2
Parent bin: Lipid metabolism > fatty acid biosynthesis > plastidial fatty acid synthase (ptFAS) system > ketoacyl-ACP synthase (ptKAS) activities
